Organism: Bradyrhizobium shewense. Proteins placed by automatic annotation (unreviewed entries).

Member: mannonate dehydratase (EC 4.2.1.8). Genes: uxuA (GA0061098_1011210, A0A1C3X2A2)
  D-mannonate = 2-dehydro-3-deoxy-D-gluconate + H2O [RHEA:20097]

Pathway: pentose and glucuronate interconversion (carbohydrate metabolism) in Bradyrhizobium shewense.
